Organism: Streptomyces griseoruber. Proteins placed by automatic annotation (unreviewed entries).

Sub-pathway: AMP from IMP
Step 1 of 2: adenylosuccinate synthase (EC 6.3.4.4). Genes: purA (AQJ64_29430, A0A124I228)
  IMP + L-aspartate + GTP = N(6)-(1,2-dicarboxyethyl)-AMP + GDP + phosphate + 2 H(+) [RHEA:15753]
Step 2 of 2: adenylosuccinate lyase (EC 4.3.2.2). Genes: AQJ64_11425 (A0A101T4U7)
  (2S)-2-[5-amino-1-(5-phospho-beta-D-ribosyl)imidazole-4-carboxamido]succinate = 5-amino-1-(5-phospho-beta-D-ribosyl)imidazole-4-carboxamide + fumarate [RHEA:23920]
  N(6)-(1,2-dicarboxyethyl)-AMP = fumarate + AMP [RHEA:16853]

Pathway: AMP biosynthesis via de novo pathway (purine metabolism) in Streptomyces griseoruber.
